4-aminobutanoate degradation in Centropus bengalensis

Class: Amino-acid degradation. Proteins placed by automatic annotation (unreviewed entries).

Member: succinate-semialdehyde dehydrogenase (NAD(+)) (EC 1.2.1.24); succinate-semialdehyde dehydrogenase [NAD(P)(+)] (EC 1.2.1.16). Genes: Aldh5a1 (CENBEN_R12847, A0A852LHR3)
  succinate semialdehyde + NAD(+) + H2O = succinate + NADH + 2 H(+) [RHEA:13217]
